EMBL GEMs Treponema primitia ZAS 1: genome-scale metabolic model of Treponema primitia ZAS 1
Built automatically with CarveMe from the RefSeq genome (Machado et al. 2018, PMID 30192979).

The model has 1329 reactions, 997 metabolites and 627 genes. Metabolites by compartment: cytosol 703, periplasm 154, extracellular space 140.
The model file names no subsystems; reactions are grouped by the subsystem or pathway that their identifiers have in BiGG, VMH, KEGG or MetaCyc, so a group may be only a fragment of its pathway.

Subsystems (reactions, genes):
- Exchange and demand reactions: 140, 0
- Cell Envelope Biosynthesis: 102, 33
- Glycerophospholipid metabolism: 97, 11
- Transport, Inner Membrane: 89, 41
- Alternate Carbon Metabolism: 86, 71
- Nucleotide Salvage Pathway: 81, 38
- Cofactor and Prosthetic Group Biosynthesis: 78, 56
- Transport: 70, 114
- Transport, Outer Membrane Porin: 59, 3
- Membrane Lipid Metabolism: 37, 15
- Transport, extracellular: 32, 12
- Inorganic Ion Transport and Metabolism: 27, 19
- Murein Recycling: 26, 14
- Arginine and proline metabolism: 26, 19
- Tyrosine, Tryptophan, and Phenylalanine Metabolism: 23, 18
- Glycolysis / Gluconeogenesis: 22, 23
- Purine and Pyrimidine Biosynthesis: 20, 23
- Reactions with no subsystem: 19, 22
- Methionine Metabolism: 17, 12
- Valine, leucine, and isoleucine metabolism: 15, 13
- Histidine metabolism: 14, 15
- Transport, Outer Membrane: 14, 8
- Cysteine Metabolism: 12, 14
- Threonine and Lysine Metabolism: 12, 8
- Pyruvate metabolism: 11, 12
- Murein Biosynthesis: 11, 6
- Citric Acid Cycle: 10, 9
- Folate Metabolism: 10, 5
- Pentose phosphate pathway: 10, 16
- Amino Acid Metabolism: 9, 7
- Pyrimidine metabolism: 6, 6
- Fatty Acid Metabolism: 6, 0
- Energy Metabolism: 6, 7
- Glycine and Serine Metabolism: 6, 5
- Carbohydrates and related molecules: 5, 4
- Amino acids and related molecules: 5, 3
- Anaplerotic Reactions: 5, 5
- Alanine and Aspartate Metabolism: 4, 8
- Butanoate metabolism: 4, 3
- Galactose metabolism: 4, 1
- Lipopolysaccharide Biosynthesis / Recycling: 4, 0
- Lysine biosynthesis: 3, 2
- Nucleotide Metabolism: 3, 3
- Nitrogen metabolism: 3, 1
- Methylglyoxal Metabolism: 3, 6
- ATP-driven transport: 3, 8
- Wood Ljungadhl Pathway: 3, 10
- Folate biosynthesis: 3, 0
- Glyoxylate Metabolism: 3, 2
- Central Metabolism: 3, 4
- Fatty acid synthesis: 3, 2
- Mannan Metabolism: 3, 1
- NAD Metabolism: 3, 3
- Pentose and glucuronate interconversions: 2, 1
- TCA cycle: 2, 1
- Glycerolipid metabolism: 2, 3
- Tryptophan metabolism: 2, 3
- Purine metabolism: 2, 2
- Aromatic Compound degradation: 2, 0
- Aromatic Compounds Degradation, Toluene Pathway: 2, 2
- Polyprenyl Metabolism: 2, 1
- Glutamate metabolism: 2, 3
- Glyoxylate and dicarboxylate metabolism: 2, 0
- Putative Transporters: 2, 1
- Starch and sucrose metabolism: 2, 3
- Vitamins and Cofactor Biosynthesis: 2, 2
- Sulfur metabolism: 2, 0
- Biomass and maintenance functions: 2, 3
- Glycine, serine, alanine, and threonine metabolism: 2, 1
- Oxidative Phosphorylation: 2, 2
- Aminosugars metabolism: 1, 0
- Propanoate metabolism: 1, 2
- Nucleotides: 1, 1
- IMP Biosynthesis: 1, 0
- Ubiquinone Biosynthesis: 1, 0
- Phenylalanine, tyrosine and tryptophan biosynthesis: 1, 2
- Glycine, serine and threonine metabolism: 1, 0
- Coenzymes and prosthetic groups: 1, 1
- Other Amino Acid Metabolism: 1, 1
- Calvin cycle/Pentose phosphate pathway: 1, 0
- Glutathione metabolism: 1, 1
- Lipids: 1, 2
- Fatty acid elongation: 1, 2
- Photosynthesis: 1, 1
- Nicotinate and nicotinamide metabolism: 1, 1
- Photorespiration/Glyoxylate Degredation: 1, 1
- Aromatic Acid Breakdown: 1, 1
- Respiration: 1, 1
- Vitamin B6 metabolism: 1, 0
- Fructose and mannose metabolism: 1, 3
- PEP-dependent transporter: 1, 0
- Secondary transporters: 1, 1
- Oxidoreduction of electron transfer metabolites: 1, 0
- SUCC transport: 1, 1
- Sulfur Cysteine and methionine metabolism: 1, 0

Biomass reaction Biomass reaction: 0.000215957 10-Formyltetrahydrofolate + 0.497466 L-Alanine + 0.000215957 S-Adenosyl-L-methionine + 0.286451 L-Arginine + 0.233442 L-Asparagine + 0.233442 L-Aspartate + 52.4155 ATP + 0.00504062 Calcium + 0.00504062 Chloride + 0.000557809 Coenzyme A + 9.68419e-05 Co2+ + 0.129292 CTP + 0.000686609 Cu2+ + 0.0886878 L-Cysteine + 0.0253397 DATP + 0.0261638 DCTP + 0.0261638 DGTP + 0.0253397 DTTP + 0.000215957 Flavin adenine dinucleotide oxidized + 0.00650293 Fe2+ + 0.00756142 Fe3+ + 0.254849 L-Glutamine + 0.254849 L-Glutamate + 0.59329 Glycine + 0.208303 GTP + 47.0666 H2O + 0.0917461 L-Histidine + 0.281354 L-Isoleucine + 0.189029 Potassium + 0.436303 L-Leucine + 0.332324 L-Lysine + 0.148832 L-Methionine + 0.00840103 Magnesium + 0.000215957 5,10-Methylenetetrahydrofolate + 0.000669178 Mn2+ + 9.68419e-05 Menaquinol 8 + 0.00177318 Nicotinamide adenine dinucleotide + 0.000432883 Nicotinamide adenine dinucleotide phosphate + 0.179414 L-Phenylalanine + 0.214074 L-Proline + 0.000215957 Pyridoxal 5'-phosphate + 0.000215957 Riboflavin + 0.208977 L-Serine + 0.004201 Sulfate + 0.000215957 5,6,7,8-Tetrahydrofolate + 0.000215957 Thiamine diphosphate + 0.245675 L-Threonine + 0.0550478 L-Tryptophan + 0.133541 L-Tyrosine + 0.0968419 Undecaprenyl-diphospho-N-acetylmuramoyl-(N-acetylglucosamine)-L-ala-D-glu-meso-2,6-diaminopimeloyl-D-ala-D-ala + 0.139553 UTP + 0.409798 L-Valine + 0.000330231 Zinc => 52.2462 ADP + 52.2462 H+ + 52.242 Phosphate + 0.749462 Diphosphate